Pantothenate and CoA biosynthesis - Microbacterium caowuchunii
KEGG pathway mcaw00770
Organism: Microbacterium caowuchunii (Prokaryotes > Bacteria > Actinomycetota > Microbacterium)
The steps and any description are KEGG's general ones. This genome's genes are matched to them by orthology.
Class: Metabolism > Metabolism of cofactors and vitamins

Coenzyme A biosynthesis, pantothenate => CoA (module M00120, complete in this genome):
1. Pantothenate => D-4'-Phosphopantothenate. ATP + Pantothenate <=> ADP + D-4'-Phosphopantothenate (R03018, EC 2.7.1.33). Catalysed by type I pantothenate kinase: F6J84_12385.
2. D-4'-Phosphopantothenate => (R)-4'-Phosphopantothenoyl-L-cysteine. CTP + D-4'-Phosphopantothenate + L-Cysteine <=> CMP + Diphosphate + (R)-4'-Phosphopantothenoyl-L-cysteine (R04231, EC 6.3.2.5). Catalysed by phosphopantothenoylcysteine decarboxylase / phosphopantothenate---cysteine ligase: coaBC (F6J84_01750).
3. (R)-4'-Phosphopantothenoyl-L-cysteine => Pantetheine 4'-phosphate. (R)-4'-Phosphopantothenoyl-L-cysteine <=> Pantetheine 4'-phosphate + CO2 (R03269, EC 4.1.1.36). Catalysed by phosphopantothenoylcysteine decarboxylase / phosphopantothenate---cysteine ligase: coaBC.
4. Pantetheine 4'-phosphate <=> Dephospho-CoA. ATP + Pantetheine 4'-phosphate <=> Diphosphate + Dephospho-CoA (R03035, EC 2.7.7.3). Catalysed by pantetheine-phosphate adenylyltransferase: coaD (F6J84_06695).
5. Dephospho-CoA => CoA. ATP + Dephospho-CoA <=> ADP + CoA (R00130, EC 2.7.1.24). Catalysed by dephospho-CoA kinase: F6J84_08925.

Pantothenate biosynthesis, valine/L-aspartate => pantothenate (module M00119, partly present):
1. L-Valine <=> 3-Methyl-2-oxobutanoic acid. L-Valine + 2-Oxoglutarate <=> 3-Methyl-2-oxobutanoic acid + L-Glutamate (R01214, EC 2.6.1.42). Catalysed by branched-chain amino acid aminotransferase: F6J84_06360.
2. 3-Methyl-2-oxobutanoic acid => 2-Dehydropantoate. 5,10-Methylenetetrahydrofolate + 3-Methyl-2-oxobutanoic acid + H2O <=> Tetrahydrofolate + 2-Dehydropantoate (R01226, EC 2.1.2.11). Catalysed by 3-methyl-2-oxobutanoate hydroxymethyltransferase: panB (F6J84_13500).
3. 2-Dehydropantoate <=> (R)-Pantoate. Reaction R02472. No gene is listed for this step.
4. New starting compound: L-Aspartate => beta-Alanine. Reaction R00489. No gene is listed for this step.
5. (R)-Pantoate + beta-Alanine => Pantothenate. ATP + (R)-Pantoate + beta-Alanine <=> AMP + Diphosphate + Pantothenate (R02473, EC 6.3.2.1). Catalysed by pantoate--beta-alanine ligase: F6J84_13510.

Further reactions:
3-Aminopropanal => beta-Alanine. 3-Aminopropanal + NAD+ + H2O <=> beta-Alanine + NADH + H+ (R00904, EC 1.2.1.3). Catalysed by aldehyde dehydrogenase (NAD+): F6J84_03125, F6J84_13440.
CoA + Apo-[acyl-carrier protein] => Acyl-carrier protein + Adenosine 3',5'-bisphosphate. CoA + Apo-[acyl-carrier protein] <=> Adenosine 3',5'-bisphosphate + Acyl-carrier protein (R01625, EC 2.7.8.7). Catalysed by holo-[acyl-carrier protein] synthase: F6J84_12270.
Pyruvate => (S)-2-Acetolactate. (S)-2-Acetolactate + CO2 <=> 2 Pyruvate (R00226, EC 2.2.1.6). Catalysed by acetolactate synthase I/II/III large subunit: F6J84_06315, F6J84_11765; acetolactate synthase I/III small subunit: ilvN (F6J84_06320).
(S)-2-Acetolactate => (R)-2,3-Dihydroxy-3-methylbutanoate. (R)-2,3-Dihydroxy-3-methylbutanoate + NADP+ <=> (S)-2-Acetolactate + NADPH + H+ (R04439, EC 1.1.1.86). Catalysed by ketol-acid reductoisomerase: ilvC (F6J84_06325).
(R)-2,3-Dihydroxy-3-methylbutanoate => 3-Methyl-2-oxobutanoic acid. (R)-2,3-Dihydroxy-3-methylbutanoate <=> 3-Methyl-2-oxobutanoic acid + H2O (R04441, EC 4.2.1.9). Catalysed by dihydroxy-acid dehydratase: ilvD (F6J84_06310), F6J84_13300.
5,6-Dihydrouracil => 3-Ureidopropionate. 5,6-Dihydrouracil + H2O <=> 3-Ureidopropionate (R02269, EC 3.5.2.2). Catalysed by dihydropyrimidinase: hydA (F6J84_01955).
3-Ureidopropionate => beta-Alanine. 3-Ureidopropionate + H2O <=> beta-Alanine + CO2 + Ammonia (R00905, EC 3.5.1.6). Catalysed by beta-ureidopropionase: F6J84_01960; beta-ureidopropionase / N-carbamoyl-L-amino-acid hydrolase: F6J84_03610.
Pantetheine => Pantetheine 4'-phosphate. ATP + Pantetheine <=> ADP + Pantetheine 4'-phosphate (R02971, EC 2.7.1.33). Catalysed by type I pantothenate kinase: F6J84_12385.
N-((R)-Pantothenoyl)-L-cysteine => (R)-4'-Phosphopantothenoyl-L-cysteine. ATP + N-((R)-Pantothenoyl)-L-cysteine <=> ADP + (R)-4'-Phosphopantothenoyl-L-cysteine (R04391, EC 2.7.1.33). Catalysed by type I pantothenate kinase: F6J84_12385.

Modules complete in this genome:
Valine/isoleucine biosynthesis, pyruvate => valine / 2-oxobutanoate => isoleucine (M00019)
Coenzyme A biosynthesis, pantothenate => CoA (M00120)
